GA12 biosynthesis

Organism: Avena sativa
Source: Plant Reactome R-ASA-1119557; GO: gibberellin 12 biosynthetic process (GO:0033470)

Inferred computationally, by protein orthology, from the curated rice pathway; names of forms and residue numbers follow that pathway's proteins.

Parent pathway: Hormone signaling, transport, and metabolism

Steps in order:

(1) Ent-kaurene oxidase
Inputs: ent-kaur-16-ene + O2 + NADPH + H+
Outputs: H2O + NADP+ + ent-kaur-16-en-19-ol
Compartment: cytosol
Where:
  ent-kaur-16-ene = ent-kaurene
Followed by: step 2

(2) ent-kaur-16-en-19-ol+NADPH+H++O2->ent-kaur-16-en-19-al+NADP++H2O
Inputs: ent-kaur-16-en-19-ol + NADPH + H+ + O2
Outputs: ent-kaur-16-en-19-al + NADP+ + H2O
Compartment: cytosol
Followed by: step 3

(3) ent-kaur-16-en-19-al+NADPH+H++O2->ent-kaurenoate+NADP++H2O
Inputs: ent-kaur-16-en-19-al + NADPH + H+ + O2
Outputs: ent-kaurenoate + NADP+ + H2O
Compartment: cytosol
Enzyme or catalyst: Ent-kaurene oxidase [endoplasmic reticulum membrane], ent-kaurene oxidase activity (EC 1.14.14.86)
Where:
  ent-kaurenoate = ent-kaur-16-en-19-oic acid
  Ent-kaurene oxidase = any of Homologues of ent-kaurene oxidase
  Homologues of ent-kaurene oxidase = any of AVESA.00001b.r3.2Dg0001952, AVESA.00001b.r3.2Ag0002025, AVESA.00001b.r3.2Dg0001951, AVESA.00001b.r3.2Cg0002713
Followed by: step 4

(4) Ent-kaurenoic acid oxidase
Inputs: ent-kaurenoate + O2 + NADPH + H+
Outputs: ent-7-alpha-hydroxykaurenoate + H2O + NADP+
Compartment: cytosol
Enzyme or catalyst: Homologues of Ent-kaurenoic acid oxidase (LOC_OS06G02019.1), ent-kaurenoic acid monooxygenase activity (EC 1.14.14.107)
Where:
  ent-7-alpha-hydroxykaurenoate = ent-7alpha-hydroxykaur-16-en-19-oic acid
  Homologues of Ent-kaurenoic acid oxidase (LOC_OS06G02019.1) = any of AVESA.00001b.r3.1Ag0000008, AVESA.00001b.r3.7Dg0003655, AVESA.00001b.r3.5Cg0003356
Followed by: step 5

(5) ent-7-alpha-hydroxykaurenoate+NADPH+H++O2->GA12-aldehyde+NADP++H2O
Inputs: ent-7-alpha-hydroxykaurenoate + NADPH + H+ + O2
Outputs: GA12-aldehyde + NADP+ + H2O
Compartment: cytosol
Enzyme or catalyst: Homologues of Ent-kaurenoic acid oxidase (LOC_OS06G02019.1), obsolete ent-7-alpha-hydroxykaurenoate oxidase activity
Where:
  GA12-aldehyde = gibberellin A12 aldehyde
Followed by: step 6

(6) GA12-aldehyde+NADPH+O2->GA12+NADP++H2O
Inputs: GA12-aldehyde + NADPH + H+ + O2
Outputs: GA12 + NADP+ + H2O
Compartment: cytosol
Enzyme or catalyst: Homologues of Ent-kaurenoic acid oxidase (LOC_OS06G02019.1), obsolete gibberellin 12-aldehyde oxidase activity
Where:
  GA12 = gibberellin A12

Genes (7): AVESA.00001b.r3.1Ag0000008, AVESA.00001b.r3.2Ag0002025, AVESA.00001b.r3.2Cg0002713, AVESA.00001b.r3.2Dg0001951, AVESA.00001b.r3.2Dg0001952, AVESA.00001b.r3.5Cg0003356, AVESA.00001b.r3.7Dg0003655